A KEGG organism pathway
Organism: Vibrio mimicus (Prokaryotes > Bacteria > other Gammaproteobacteria > Vibrio)
Projected from a reference pathway through KEGG orthologs, so not all of it need apply to this organism.

## Reaction sequence 1
1) L-Glutamate => L-Glutamyl-tRNA(Glu). tRNA(Glu) + L-Glutamate + ATP <=> L-Glutamyl-tRNA(Glu) + Diphosphate + AMP (R05578, EC 6.1.1.17). Catalysed by glutamyl-tRNA synthetase: AL543_20405.
2) L-Glutamyl-tRNA(Glu) => (S)-4-Amino-5-oxopentanoate. L-Glutamyl-tRNA(Glu) + NADPH + H+ <=> (S)-4-Amino-5-oxopentanoate + tRNA(Glu) + NADP+ (R04109, EC 1.2.1.70). Catalysed by glutamyl-tRNA reductase: AL543_20160.
3) (S)-4-Amino-5-oxopentanoate => 5-Aminolevulinate. 5-Aminolevulinate <=> (S)-4-Amino-5-oxopentanoate (R02272, EC 5.4.3.8). Catalysed by glutamate-1-semialdehyde 2,1-aminomutase: hemL (AL543_12235).
4) 5-Aminolevulinate => Porphobilinogen. 2 5-Aminolevulinate <=> Porphobilinogen + 2 H2O (R00036, EC 4.2.1.24). Catalysed by porphobilinogen synthase: AL543_08995.
5) Porphobilinogen => Hydroxymethylbilane. 4 Porphobilinogen + H2O <=> Hydroxymethylbilane + 4 Ammonia (R00084, EC 2.5.1.61). Catalysed by hydroxymethylbilane synthase: AL543_08930.
6) Hydroxymethylbilane => Uroporphyrinogen III. Hydroxymethylbilane <=> Uroporphyrinogen III + H2O (R03165, EC 4.2.1.75). Catalysed by uroporphyrinogen-III synthase: AL543_08935.
7) Uroporphyrinogen III => Coproporphyrinogen III. Uroporphyrinogen III <=> Coproporphyrinogen III + 4 CO2 (R03197, EC 4.1.1.37). Catalysed by uroporphyrinogen decarboxylase: AL543_10725.
8) Coproporphyrinogen III => Protoporphyrinogen IX. Coproporphyrinogen III + Oxygen <=> Protoporphyrinogen IX + 2 CO2 + 2 H2O (R03220, EC 1.3.3.3). Catalysed by coproporphyrinogen III oxidase: AL543_09790. Alternatively: Coproporphyrinogen III + 2 S-Adenosyl-L-methionine <=> Protoporphyrinogen IX + 2 CO2 + 2 L-Methionine + 2 5'-Deoxyadenosine (R06895, EC 1.3.98.3). Catalysed by oxygen-independent coproporphyrinogen III oxidase: hemN (AL543_08950).
9) Protoporphyrinogen IX => Protoporphyrin. Protoporphyrinogen IX + 3 Quinone <=> Protoporphyrin + 3 Hydroquinone (R09489, EC 1.3.5.3). Catalysed by menaquinone-dependent protoporphyrinogen oxidase: AL543_09415.
10) Protoporphyrin => Heme. Protoporphyrin + Fe2+ <=> Heme + 2 H+ (R00310, EC 4.98.1.1). Catalysed by protoporphyrin/coproporphyrin ferrochelatase: AL543_14070.

## Reaction sequence 2
1) Cob(II)yrinate a,c diamide => Adenosyl cobyrinate a,c diamide. 2 ATP + 2 Cob(II)yrinate a,c diamide + [Reduced NADPH---hemoprotein reductase] <=> 2 Triphosphate + 2 Adenosyl cobyrinate a,c diamide + [Oxidized NADPH---hemoprotein reductase] (R12184, EC 2.5.1.17). Catalysed by cob(I)alamin adenosyltransferase: cobO (AL543_14320).
2) Adenosyl cobyrinate a,c diamide => Adenosyl cobyrinate hexaamide. Adenosyl cobyrinate a,c diamide + 4 L-Glutamine + 4 ATP + 4 H2O <=> Adenosyl cobyrinate hexaamide + 4 L-Glutamate + 4 Orthophosphate + 4 ADP (R05225, EC 6.3.5.10). Catalysed by adenosylcobyric acid synthase: AL543_03420.
3) Adenosyl cobyrinate hexaamide => Adenosyl cobinamide. ATP + Adenosyl cobyrinate hexaamide + (R)-1-Aminopropan-2-ol <=> ADP + Orthophosphate + Adenosyl cobinamide (R07302, EC 6.3.1.10). Catalysed by adenosylcobinamide-phosphate synthase: AL543_06705.
4) Adenosyl cobinamide => Adenosyl cobinamide phosphate. Adenosyl cobinamide + ATP <=> Adenosyl cobinamide phosphate + ADP (R05221, EC 2.7.1.156). Catalysed by adenosylcobinamide kinase / adenosylcobinamide-phosphate guanylyltransferase: AL543_15510. Alternatively: Adenosyl cobinamide + GTP <=> Adenosyl cobinamide phosphate + GDP (R06558, EC 2.7.1.156). Catalysed by adenosylcobinamide kinase / adenosylcobinamide-phosphate guanylyltransferase: AL543_15510.
- Alternative to steps 3-4: Adenosyl cobyrinate hexaamide => Adenosyl cobinamide phosphate. Adenosyl cobyrinate hexaamide + D-1-Aminopropan-2-ol O-phosphate + ATP <=> Adenosyl cobinamide phosphate + ADP + Orthophosphate (R06529, EC 6.3.1.10). Catalysed by adenosylcobinamide-phosphate synthase: AL543_06705.
5) Adenosyl cobinamide phosphate => Adenosine-GDP-cobinamide. Adenosyl cobinamide phosphate + GTP <=> Adenosine-GDP-cobinamide + Diphosphate (R05222, EC 2.7.7.62). Catalysed by adenosylcobinamide kinase / adenosylcobinamide-phosphate guanylyltransferase: AL543_15510.
6) New starting compound: Dimethylbenzimidazole => N1-(5-Phospho-alpha-D-ribosyl)-5,6-dimethylbenzimidazole. Nicotinate D-ribonucleotide + Dimethylbenzimidazole <=> Nicotinate + N1-(5-Phospho-alpha-D-ribosyl)-5,6-dimethylbenzimidazole + H+ (R04148, EC 2.4.2.21). Catalysed by nicotinate-nucleotide--dimethylbenzimidazole phosphoribosyltransferase: cobT (AL543_15500).
7) N1-(5-Phospho-alpha-D-ribosyl)-5,6-dimethylbenzimidazole => alpha-Ribazole. N1-(5-Phospho-alpha-D-ribosyl)-5,6-dimethylbenzimidazole + H2O <=> alpha-Ribazole + Orthophosphate (R04594, EC 3.1.3.73). Catalysed by alpha-ribazole phosphatase: AL543_15515.
8) Adenosine-GDP-cobinamide + alpha-Ribazole => Cobamide coenzyme. Cobamide coenzyme + GMP <=> Adenosine-GDP-cobinamide + alpha-Ribazole (R05223, EC 2.7.8.26). Catalysed by adenosylcobinamide-GDP ribazoletransferase: AL543_15505.

## Reaction sequence 3 (genes listed for only part of it)
1) L-Glutamyl-tRNA(Glu) => (S)-4-Amino-5-oxopentanoate. Reaction R04109 (AL543_20160), as in step 2 of reaction sequence 1.
2) (S)-4-Amino-5-oxopentanoate => 5-Aminolevulinate. Reaction R02272 (hemL), as in step 3 of reaction sequence 1.
3) 5-Aminolevulinate => Porphobilinogen. Reaction R00036 (AL543_08995), as in step 4 of reaction sequence 1.
4) Porphobilinogen => Hydroxymethylbilane. Reaction R00084 (AL543_08930), as in step 5 of reaction sequence 1.
5) Hydroxymethylbilane => Uroporphyrinogen III. Reaction R03165 (AL543_08935), as in step 6 of reaction sequence 1.
6) Uroporphyrinogen III => Precorrin 2. 2 S-Adenosyl-L-methionine + Uroporphyrinogen III <=> 2 S-Adenosyl-L-homocysteine + Precorrin 2 (R03194, EC 2.1.1.107). Catalysed by uroporphyrin-III C-methyltransferase: cobA (AL543_07670); uroporphyrin-III C-methyltransferase: AL543_08940.
7) Precorrin 2 => Sirohydrochlorin. Precorrin 2 + NAD+ <=> Sirohydrochlorin + NADH + H+ (R03947, EC 1.3.1.76). Catalysed by precorrin-2 dehydrogenase: AL543_16165.
8) Sirohydrochlorin => Siroheme. Reaction R02864. No gene is listed for this step.

## Further reactions
- Coproporphyrin III => Fe-coproporphyrin III. Fe-coproporphyrin III + 2 H+ <=> Coproporphyrin III + Fe2+ (R11329, EC 4.99.1.9). Catalysed by protoporphyrin/coproporphyrin ferrochelatase: AL543_14070.
- Cob(I)yrinate a,c diamide => Adenosyl cobyrinate a,c diamide. Cob(I)yrinate a,c diamide + ATP <=> Adenosyl cobyrinate a,c diamide + Triphosphate (R05220, EC 2.5.1.17). Catalysed by cob(I)alamin adenosyltransferase: cobO.
- Uroporphyrinogen I => Coproporphyrinogen I. Uroporphyrinogen I <=> Coproporphyrinogen I + 4 CO2 (R04972, EC 4.1.1.37). Catalysed by uroporphyrinogen decarboxylase: AL543_10725.
- Fe2+ => Fe3+. Oxygen + 4 Fe2+ + 4 H+ <=> 4 Fe3+ + 2 H2O (R00078, EC 1.16.3.1). Catalysed by bacterioferritin: bfr (AL543_10925).
- Heme => Biliverdin-IX-delta + Fe2+. Heme + 3 Reduced acceptor + 3 Oxygen <=> Biliverdin-IX-delta + CO + Fe2+ + 3 Acceptor + 3 H2O (R11816, EC 1.14.99.58). Catalysed by heme oxygenase (biliverdin-IX-beta and delta-forming): hutZ (AL543_00420).
- Heme => Biliverdin-IX-beta + Fe2+. Heme + 3 Reduced acceptor + 3 Oxygen <=> Biliverdin-IX-beta + CO + Fe2+ + 3 Acceptor + 3 H2O (R11817, EC 1.14.99.58). Catalysed by heme oxygenase (biliverdin-IX-beta and delta-forming): hutZ.
- Cob(I)alamin => Cobamide coenzyme. ATP + Cob(I)alamin <=> Triphosphate + Cobamide coenzyme (R01492, EC 2.5.1.17). Catalysed by cob(I)alamin adenosyltransferase: cobO.
- Cobinamide => Adenosyl cobinamide. ATP + Cobinamide <=> Triphosphate + Adenosyl cobinamide (R07268, EC 2.5.1.17). Catalysed by cob(I)alamin adenosyltransferase: cobO.

Name of this pathway: Porphyrin metabolism - Vibrio mimicus
KEGG pathway vmi00860
Class: Metabolism > Metabolism of cofactors and vitamins

## Modules complete in this genome
- Heme biosynthesis, plants and bacteria, glutamate => heme (M00121)
- Cobalamin biosynthesis, cobyrinate a,c-diamide => cobalamin (M00122)
